Organism: Arabidopsis halleri
Source: PlantRegMap
Method: promoter scan with the factor's binding motif, no further support

Genes with the motif in their promoter (79):
Araha.6366s0012, Araha.1504s0001, Araha.7402s0006, Araha.3202s0003, Araha.1407s0016, Araha.0407s0001, Araha.10862s0004, Araha.9581s0003, Araha.15394s0003, Araha.11611s0001, Araha.6840s0001, Araha.10976s0002, Araha.43275s0001, Araha.8974s0008, Araha.5498s0022, Araha.0138s0013, Araha.35607s0015, Araha.22316s0003, Araha.6545s0001, Araha.51067s0001, Araha.5348s0010, Araha.24197s0001, Araha.7802s0004, Araha.72820s0001, Araha.4765s0007,
Araha.17654s0003, Araha.10294s0020, Araha.10949s0001, Araha.0783s0015, Araha.17178s0001, Araha.38479s0005, Araha.26208s0002, Araha.62780s0001, Araha.5406s0007, Araha.11756s0316, Araha.1415s0003, Araha.14782s0003, Araha.11104s0001, Araha.2977s0004, Araha.28487s0003, Araha.0173s0015, Araha.6329s0001, Araha.5036s0001, Araha.4753s0004, Araha.1001s0004, Araha.8457s0001, Araha.2690s0003, Araha.7837s0005, Araha.7802s0005, Araha.15811s0002,
Araha.11396s0002, Araha.35721s0004, Araha.2878s0020, Araha.1964s0006, Araha.5913s0003, Araha.5618s0004, Araha.15483s0005, Araha.47305s0001, Araha.12798s0008, Araha.6418s0002, Araha.18842s0008, Araha.30820s0001, Araha.17080s0004, Araha.0617s0001, Araha.18825s0002, Araha.8952s0002, Araha.3055s0004, Araha.1835s0012, Araha.21824s0001, Araha.9181s0001, Araha.3182s0003, Araha.23444s0009, Araha.4784s0001, Araha.6243s0002, Araha.8457s0002,
Araha.54323s0001, Araha.17962s0010, Araha.20640s0001, Araha.11756s0057

Regulon: Araha.6251s0001 targets
